Organism: Oryza sativa ssp. indica
Source: MapMan bin assignment (PLAZA 5.0)

Actin connecting factor (2):
OsR498G1120406500.01 OsR498G1222141000.01

MapMan bin: Cytoskeleton organisation > nuclear dynamics > nuclear envelope to cytoskeleton bridging
Identifier: 20.4.1
Parent bin: Cytoskeleton organisation > nuclear dynamics
Child terms with annotated genes: Cytoskeleton organisation > nuclear dynamics > nuclear envelope to cytoskeleton bridging > actin cytoskeleton connecting factor (SINE) (2)
